EMBL GEMs Rhodococcus kunmingensis DSM 45001: genome-scale metabolic model of Rhodococcus kunmingensis DSM 45001
Built automatically with CarveMe from the RefSeq genome (Machado et al. 2018, PMID 30192979).

The model has 1450 reactions, 1050 metabolites and 878 genes. Metabolites by compartment: cytosol 815, periplasm 120, extracellular space 115.
The model file names no subsystems; reactions are grouped by the subsystem or pathway that their identifiers have in BiGG, VMH, KEGG or MetaCyc, so a group may be only a fragment of its pathway.

Subsystems (reactions, genes):
- Cell Envelope Biosynthesis: 120, 56
- Exchange and demand reactions: 115, 0
- Cofactor and Prosthetic Group Biosynthesis: 111, 105
- Transport, Inner Membrane: 99, 46
- Alternate Carbon Metabolism: 83, 81
- Glycerophospholipid metabolism: 82, 19
- Transport: 75, 59
- Nucleotide Salvage Pathway: 72, 48
- Membrane Lipid Metabolism: 50, 32
- Transport, Outer Membrane Porin: 27, 0
- Transport, extracellular: 27, 19
- Arginine and proline metabolism: 24, 27
- Glycolysis / Gluconeogenesis: 23, 36
- Inorganic Ion Transport and Metabolism: 23, 17
- Purine and Pyrimidine Biosynthesis: 20, 23
- Reactions with no subsystem: 20, 15
- Oxidative Phosphorylation: 20, 38
- Tyrosine, Tryptophan, and Phenylalanine Metabolism: 19, 21
- Aromatic Compounds Degradation, Toluene Pathway: 17, 9
- PHAs Metabolism: 16, 3
- Citric Acid Cycle: 16, 21
- Methionine Metabolism: 16, 12
- Folate Metabolism: 16, 16
- Pyruvate metabolism: 14, 19
- Valine, leucine, and isoleucine metabolism: 14, 12
- Threonine and Lysine Metabolism: 13, 16
- Fatty Acid Metabolism: 13, 9
- Aromatic Compounds Degradation, B Ketoadipate pathway: 12, 15
- Histidine metabolism: 11, 13
- Membrane Metabolism: 11, 2
- Glycine and Serine Metabolism: 11, 13
- Pentose phosphate pathway: 10, 13
- Nitrogen metabolism: 9, 11
- Aromatic Compound degradation: 9, 10
- Cysteine Metabolism: 8, 11
- Carbohydrates and related molecules: 8, 3
- Anaplerotic Reactions: 8, 7
- 4 hydroxyphenylacetate catabolism: 7, 4
- Vitamins and Cofactor Biosynthesis: 7, 5
- Redox Metabolism: 6, 10
- Lysine metabolism: 6, 4
- Fatty acid activation: 6, 6
- Transport, Outer Membrane: 5, 0
- Lipids: 5, 6
- Alanine and Aspartate Metabolism: 5, 7
- Sulfur metabolism: 5, 4
- Glycine, serine and threonine metabolism: 5, 4
- Murein Recycling: 4, 2
- TCA cycle: 4, 9
- Methylglyoxal Metabolism: 4, 8
- Other Amino Acid Metabolism: 4, 2
- Polyprenyl Metabolism: 4, 1
- Glutamate metabolism: 4, 5
- Central Metabolism: 4, 9
- Lipopolysaccharide Biosynthesis / Recycling: 4, 0
- Fatty Acid Degradation: 3, 9
- Nucleotide Metabolism: 3, 3
- Amino Acid Metabolism: 3, 6
- Starch and sucrose metabolism: 3, 3
- Pyrimidine metabolism: 3, 2
- Folate biosynthesis: 3, 1
- Valine, leucine and isoleucine degradation: 3, 4
- Galactose metabolism: 3, 1
- Glycine, serine, alanine, and threonine metabolism: 3, 2
- Murein Biosynthesis: 3, 5
- Propanoate metabolism: 2, 8
- Purine synthesis: 2, 1
- Glycerolipid metabolism: 2, 4
- Alternate Carbon and Nitrogen source, Amines and Polyamines Metabolism: 2, 3
- Butanoate metabolism: 2, 3
- Purine metabolism: 2, 1
- Riboflavin metabolism: 2, 3
- Phosphate and sulfur: 2, 1
- Photosynthesis: 2, 1
- Putative Transporters: 2, 1
- Glucan Metabolism: 2, 1
- Glyoxylate and dicarboxylate metabolism: 2, 4
- Glyoxylate Metabolism: 2, 1
- Glutathione metabolism: 2, 2
- Tyrosine metabolism: 2, 2
- Energy Metabolism: 2, 1
- Channel-type facilitator: 2, 4
- Fructose and mannose metabolism: 2, 2
- Sugar Metabolism: 2, 2
- NAD Metabolism: 2, 1
- Biomass and maintenance functions: 2, 4
- Amino acids and related molecules: 2, 1
- Gluconeogenesis: 2, 2
- Respiration: 2, 2
- Cofactor Metabolism: 2, 2
- Xylan Metabolism: 2, 1
- Benzoate degradation: 1, 4
- Urea cycle and metabolism of amino groups: 1, 1
- Aminosugars metabolism: 1, 1
- Transport of unknown mechanism: 1, 0
- Thiamine metabolism: 1, 1
- IMP Biosynthesis: 1, 3
- Ubiquinone Biosynthesis: 1, 1
- Phenylalanine, tyrosine and tryptophan biosynthesis: 1, 0
- Cellulose Metabolism: 1, 0
- Methanogenesis: 1, 3
- UTP/CTP de novo Synthesis: 1, 1
- Fatty acid synthesis: 1, 0
- Methane metabolism: 1, 2
- Wood Ljungadhl Pathway: 1, 2
- Membrane bioenergetics: 1, 1
- Respiratory chain: 1, 2
- One carbon pool by folate: 1, 2
- Calvin cycle/Pentose phosphate pathway: 1, 1
- Terpenoid backbone biosynthesis: 1, 1
- Citrate cycle (TCA cycle): 1, 1
- Laminarine Metabolism: 1, 1
- Inositol phosphate metabolism: 1, 1
- 1 2 Propanediol Catabolism: 1, 1
- Inositol Metabolism: 1, 1
- Nicotinate and nicotinamide metabolism: 1, 1
- Other: 1, 0
- Nitrite metabolism: 1, 1
- CoA Biosynthesis: 1, 1
- Vitamin B6 metabolism: 1, 2
- Pyridoxine Metabolism: 1, 2
- Nucleotides: 1, 2
- Secondary transporters: 1, 0
- Oxidoreduction of electron transfer metabolites: 1, 1
- Cofactor and Prosthetic Group Metabolism: 1, 4
- Tryptophan metabolism: 1, 2
- UREA CYCLE: 1, 3
- Nucleotides and nucleic acids: 1, 1

Biomass reaction Biomass reaction: 0.000215957 10-Formyltetrahydrofolate + 0.497466 L-Alanine + 0.000215957 S-Adenosyl-L-methionine + 0.286451 L-Arginine + 0.233442 L-Asparagine + 0.233442 L-Aspartate + 52.4155 ATP + 0.00504062 Calcium + 0.00504062 Chloride + 0.000557809 Coenzyme A + 9.68419e-05 Co2+ + 0.129292 CTP + 0.000686609 Cu2+ + 0.0886878 L-Cysteine + 0.0253397 DATP + 0.0261638 DCTP + 0.0261638 DGTP + 0.0253397 DTTP + 0.000215957 Flavin adenine dinucleotide oxidized + 0.00650293 Fe2+ + 0.00756142 Fe3+ + 0.254849 L-Glutamine + 0.254849 L-Glutamate + 0.59329 Glycine + 0.208303 GTP + 47.0666 H2O + 0.0917461 L-Histidine + 0.281354 L-Isoleucine + 0.189029 Potassium + 0.436303 L-Leucine + 0.332324 L-Lysine + 0.148832 L-Methionine + 0.00840103 Magnesium + 0.000215957 5,10-Methylenetetrahydrofolate + 0.000669178 Mn2+ + 9.68419e-05 Menaquinol 8 + 0.00177318 Nicotinamide adenine dinucleotide + 0.000432883 Nicotinamide adenine dinucleotide phosphate + 0.179414 L-Phenylalanine + 0.214074 L-Proline + 0.000215957 Pyridoxal 5'-phosphate + 0.000215957 Riboflavin + 0.208977 L-Serine + 0.004201 Sulfate + 0.000215957 5,6,7,8-Tetrahydrofolate + 0.000215957 Thiamine diphosphate + 0.245675 L-Threonine + 0.0550478 L-Tryptophan + 0.133541 L-Tyrosine + 0.0968419 Undecaprenyl-diphospho-N-acetylmuramoyl-(N-acetylglucosamine)-L-ala-D-glu-meso-2,6-diaminopimeloyl-D-ala-D-ala + 0.139553 UTP + 0.409798 L-Valine + 0.000330231 Zinc => 52.2462 ADP + 52.2462 H+ + 52.242 Phosphate + 0.749462 Diphosphate